Histidine biosynthesis in Sandaracinobacteroides saxicola M6

Genome GCF_014117445.1 (Alphaproteobacteria); 9 of 11 orthologous groups present.

- PrsA, Phosphoribosylpyrophosphate synthetase (COG0462; EC 2.7.6.1): H3309_RS12505 (WP_182295025.1, 313 aa)
  D-ribose 5-phosphate + ATP = 5-phospho-alpha-D-ribose 1-diphosphate + AMP + H(+)
- HisG, ATP phosphoribosyltransferase (COG0040; EC 2.4.2.17): H3309_RS11500 (WP_182294841.1, 219 aa)
  1-(5-phospho-beta-D-ribosyl)-ATP + diphosphate = 5-phospho-alpha-D-ribose 1-diphosphate + ATP
- HisI2, Phosphoribosyl-ATP pyrophosphohydrolase (COG0140; EC 3.6.1.31): H3309_RS12015 (WP_182294934.1, 115 aa)
  1-(5-phospho-beta-D-ribosyl)-ATP + H2O = 1-(5-phospho-beta-D-ribosyl)-5'-AMP + diphosphate + H(+)
- HisI1, Phosphoribosyl-AMP cyclohydrolase (COG0139; EC 3.5.4.19): H3309_RS07305 (WP_182298100.1, 112 aa)
  1-(5-phospho-beta-D-ribosyl)-5'-AMP + H2O = 1-(5-phospho-beta-D-ribosyl)-5-[(5-phospho-beta-D-ribosylamino)methylideneamino]imidazole-4-carboxamide
- HisA, Phosphoribosylformimino-5-aminoimidazole carboxamide ribonucleotide (ProFAR) isomerase (COG0106; EC 5.3.1.16): H3309_RS12005 (WP_182294932.1, 239 aa)
  1-(5-phospho-beta-D-ribosyl)-5-[(5-phospho-beta-D-ribosylamino)methylideneamino]imidazole-4-carboxamide = 5-[(5-phospho-1-deoxy-D-ribulos-1-ylimino)methylamino]-1-(5-phospho-beta-D-ribosyl)imidazole-4-carboxamide
- HisF, Imidazole glycerol-phosphate, synthase subunit (COG0107; EC 4.3.2.10): H3309_RS12010 (WP_182294933.1, 256 aa)
  5-[(5-phospho-1-deoxy-D-ribulos-1-ylimino)methylamino]-1-(5-phospho-beta-D-ribosyl)imidazole-4-carboxamide + L-glutamine = D-erythro-1-(imidazol-4-yl)glycerol 3-phosphate + 5-amino-1-(5-phospho-beta-D-ribosyl)imidazole-4-carboxamide + L-glutamate + H(+)
- HisH, Imidazole glycerol-phosphate synthase, glutamine amidotransferase subunit (COG0118; EC 4.3.2.10): H3309_RS12000 (WP_243453715.1, 205 aa)
  5-[(5-phospho-1-deoxy-D-ribulos-1-ylimino)methylamino]-1-(5-phospho-beta-D-ribosyl)imidazole-4-carboxamide + L-glutamine = D-erythro-1-(imidazol-4-yl)glycerol 3-phosphate + 5-amino-1-(5-phospho-beta-D-ribosyl)imidazole-4-carboxamide + L-glutamate + H(+)
- HisB2, Imidazole glycerol-phosphate dehydratase (COG0131; EC 4.2.1.19): H3309_RS11995 (WP_182294930.1, 198 aa)
  D-erythro-1-(imidazol-4-yl)glycerol 3-phosphate = 3-(imidazol-4-yl)-2-oxopropyl phosphate + H2O
- HisD, Histidinol dehydrogenase (COG0141; EC 1.1.1.23): H3309_RS03500 (WP_182297398.1, 438 aa), H3309_RS11505 (WP_182294842.1, 427 aa)
  L-histidinol + 2 NAD(+) + H2O = L-histidine + 2 NADH + 3 H(+)
Not found in this genome: HisB1/GmhB (COG0241), HIS2 (COG1387)
